A KEGG organism pathway
Organism: Acinetobacter soli (Prokaryotes > Bacteria > other Gammaproteobacteria > Acinetobacter)
The steps and any description are KEGG's general ones. This genome's genes are matched to them by orthology.

Reactions
  Adipyl-CoA => 5-Carboxy-2-pentenoyl-CoA. Adipyl-CoA + FAD <=> 5-Carboxy-2-pentenoyl-CoA + FADH2 (R06943, EC 1.3.99.-). Catalysed by acyl-CoA dehydrogenase: BEN76_04710.
  5-Carboxy-2-pentenoyl-CoA => (3S)-3-Hydroxyadipyl-CoA. 5-Carboxy-2-pentenoyl-CoA + H2O <=> (3S)-3-Hydroxyadipyl-CoA (R06942, EC 4.2.1.17). Catalysed by enoyl-CoA hydratase: BEN76_05340, BEN76_04705; 3-hydroxyacyl-CoA dehydrogenase / enoyl-CoA hydratase / 3-hydroxybutyryl-CoA epimerase: BEN76_00110; 3-hydroxyacyl-CoA dehydrogenase / enoyl-CoA hydratase / 3-hydroxybutyryl-CoA epimerase / enoyl-CoA isomerase: BEN76_14775.
  (3S)-3-Hydroxyadipyl-CoA => 3-Oxoadipyl-CoA. (3S)-3-Hydroxyadipyl-CoA + NAD+ <=> 3-Oxoadipyl-CoA + NADH + H+ (R06941, EC 1.1.1.35). Catalysed by 3-hydroxyacyl-CoA dehydrogenase / enoyl-CoA hydratase / 3-hydroxybutyryl-CoA epimerase: BEN76_00110; 3-hydroxyacyl-CoA dehydrogenase / enoyl-CoA hydratase / 3-hydroxybutyryl-CoA epimerase / enoyl-CoA isomerase: BEN76_14775.
  Cyclohexane => Cyclohexanol. Cyclohexane + Oxygen + NADH + H+ <=> Cyclohexanol + NAD+ + H2O (R06945, EC 1.14.15.3). Catalysed by alkane 1-monooxygenase: BEN76_06895.

Name of this pathway: Caprolactam degradation - Acinetobacter soli
KEGG pathway asol00930
Class: Metabolism > Xenobiotics biodegradation and metabolism
